Molybdopterin biosynthesis in Sinobacterium caligoides

Class: Cofactor biosynthesis. Proteins placed by automatic annotation (unreviewed entries).

Member: molybdopterin synthase (EC 2.8.1.12). Genes: EDC56_0151 (A0A3N2DZB9)
  2 [molybdopterin-synthase sulfur-carrier protein]-C-terminal-Gly-aminoethanethioate + cyclic pyranopterin phosphate + H2O = molybdopterin + 2 [molybdopterin-synthase sulfur-carrier protein]-C-terminal Gly-Gly + 2 H(+) [RHEA:26333]
Member: molybdopterin molybdotransferase (EC 2.10.1.1). Genes: EDC56_3830 (A0A3N2D4W5)
  adenylyl-molybdopterin + molybdate = Mo-molybdopterin + AMP + H(+) [RHEA:35047]
Member: GTP 3',8-cyclase (EC 4.1.99.22). Genes: moaA (EDC56_3614, A0A3N2DDS7)
  GTP + AH2 + S-adenosyl-L-methionine = (8S)-3',8-cyclo-7,8-dihydroguanosine 5'-triphosphate + 5'-deoxyadenosine + L-methionine + A + H(+) [RHEA:49576]
Member: cyclic pyranopterin monophosphate synthase (EC 4.6.1.17). Genes: moaC (EDC56_0153, A0A3N2DXY8)
  (8S)-3',8-cyclo-7,8-dihydroguanosine 5'-triphosphate = cyclic pyranopterin phosphate + diphosphate [RHEA:49580]
Other members. Genes: EDC56_3829 (A0A3N2D5T1), EDC56_0152 (A0A3N2DXQ8)
